Acetoin degradation in Jeotgalicoccus halotolerans

Class: Ketone degradation. Proteins placed by automatic annotation (unreviewed entries).

Other members. Genes: DFR63_0433 (A0A3E0B0A0)
